Organism: Cronobacter turicensis z3032. Proteins placed by automatic annotation (unreviewed entries).

Sub-pathway: (S)-dihydroorotate from bicarbonate
Step 1 of 3: carbamoyl-phosphate synthase (glutamine-hydrolyzing) (EC 6.3.5.5); glutaminase (EC 3.5.1.2). Genes: carA (Ctu_06700, C9XVJ4)
  hydrogencarbonate + L-glutamine + 2 ATP + H2O = carbamoyl phosphate + L-glutamate + 2 ADP + phosphate + 2 H(+) [RHEA:18633]
  L-glutamine + H2O = L-glutamate + NH4(+) [RHEA:15889]
Step 1 of 3: carbamoyl-phosphate synthase (glutamine-hydrolyzing) (EC 6.3.5.5); carbamoyl-phosphate synthase (ammonia) (EC 6.3.4.16). Genes: carB (Ctu_06710, C9XVJ5)
  hydrogencarbonate + L-glutamine + 2 ATP + H2O = carbamoyl phosphate + L-glutamate + 2 ADP + phosphate + 2 H(+) [RHEA:18633]
  hydrogencarbonate + NH4(+) + 2 ATP = carbamoyl phosphate + 2 ADP + phosphate + 2 H(+) [RHEA:18029]
Step 2 of 3: aspartate carbamoyltransferase (EC 2.1.3.2). Genes: pyrB (Ctu_04850, C9XUA2)
  carbamoyl phosphate + L-aspartate = N-carbamoyl-L-aspartate + phosphate + H(+) [RHEA:20013]
Step 3 of 3: dihydroorotase (EC 3.5.2.3). Genes: pyrC (Ctu_16390, C9Y0X3)
  (S)-dihydroorotate + H2O = N-carbamoyl-L-aspartate + H(+) [RHEA:24296]

Sub-pathway: orotate from (S)-dihydroorotate (quinone route)
Step 1 of 1: dihydroorotate dehydrogenase (quinone) (EC 1.3.5.2). Genes: pyrD (Ctu_15510, C9Y0N5)
  (S)-dihydroorotate + a quinone = orotate + a quinol [RHEA:30187]

Sub-pathway: UMP from orotate
Step 1 of 2: orotate phosphoribosyltransferase (EC 2.4.2.10). Genes: pyrE (Ctu_41470, C9Y3A5)
  orotidine 5'-phosphate + diphosphate = orotate + 5-phospho-alpha-D-ribose 1-diphosphate [RHEA:10380]
Step 2 of 2: orotidine-5'-phosphate decarboxylase (EC 4.1.1.23). Genes: pyrF (Ctu_23400, C9XTM5)
  orotidine 5'-phosphate + H(+) = UMP + CO2 [RHEA:11596]

Pathway: UMP biosynthesis via de novo pathway (pyrimidine metabolism) in Cronobacter turicensis z3032.
